# Multi-process regulation > phosphatidylinositol and inositol phosphate system > biosynthesis > phosphatidylinositol kinase activities

Organism: Carpinus fangiana
Source: MapMan bin assignment (PLAZA 5.0)

Multi-process regulation > phosphatidylinositol and inositol phosphate system > biosynthesis > phosphatidylinositol kinase activities > phosphatidylinositol 3-kinase (VPS34) (2):
Cfa022200, Cfa009167

Multi-process regulation > phosphatidylinositol and inositol phosphate system > biosynthesis > phosphatidylinositol kinase activities > phosphatidylinositol 4-kinase activities (8):
- Cfa002885
- Cfa003799
- Cfa007704
- Cfa008841
- Cfa011989
- Cfa016226
- Cfa019952
- Cfa027017

Multi-process regulation > phosphatidylinositol and inositol phosphate system > biosynthesis > phosphatidylinositol kinase activities > phosphatidylinositol 4-phosphate 5-kinase (PIP5K) (5):
- Cfa002227
- Cfa010920
- Cfa020006
- Cfa020007
- Cfa021475

Multi-process regulation > phosphatidylinositol and inositol phosphate system > biosynthesis > phosphatidylinositol kinase activities > phosphatidylinositol 3-phosphate 5-kinase (FAB1) (5):
Cfa026734, Cfa008601, Cfa003465, Cfa018223, Cfa002933

Multi-process regulation > phosphatidylinositol and inositol phosphate system > biosynthesis > phosphatidylinositol kinase activities > phosphatidylinositol 3,5-bisphosphate biosynthesis scaffold protein (VAC14) (2):
- Cfa015023
- Cfa024922

Identifier: 27.5.1.4
Parent bin: Multi-process regulation > phosphatidylinositol and inositol phosphate system > biosynthesis
Child terms with annotated genes: Multi-process regulation > phosphatidylinositol and inositol phosphate system > biosynthesis > phosphatidylinositol kinase activities > phosphatidylinositol 3-kinase (VPS34) (2); Multi-process regulation > phosphatidylinositol and inositol phosphate system > biosynthesis > phosphatidylinositol kinase activities > phosphatidylinositol 4-kinase activities (8); Multi-process regulation > phosphatidylinositol and inositol phosphate system > biosynthesis > phosphatidylinositol kinase activities > phosphatidylinositol 4-phosphate 5-kinase (PIP5K) (5); Multi-process regulation > phosphatidylinositol and inositol phosphate system > biosynthesis > phosphatidylinositol kinase activities > phosphatidylinositol 3-phosphate 5-kinase (FAB1) (5); Multi-process regulation > phosphatidylinositol and inositol phosphate system > biosynthesis > phosphatidylinositol kinase activities > phosphatidylinositol 3,5-bisphosphate biosynthesis scaffold protein (VAC14) (2)
